Organism: Petunia axillaris
Source: MapMan bin assignment (PLAZA 5.0)

Enzyme MurC (1):
Peaxi162Scf00444g00133

Enzyme MurD (1):
Peaxi162Scf00285g00227

Enzyme MurE (1):
Peaxi162Scf00119g01015

Enzyme MurF (1):
Peaxi162Scf00681g00437

D-alanine:D-alanine ligase (1):
Peaxi162Scf00009g01011

MapMan bin: Cell cycle organisation > organelle division > plastid division > peptidoglycan system > UDP-N-acetylmuramic acid pentapeptide formation
Identifier: 13.6.1.8.2
Parent bin: Cell cycle organisation > organelle division > plastid division > peptidoglycan system
Child terms with annotated genes: Cell cycle organisation > organelle division > plastid division > peptidoglycan system > UDP-N-acetylmuramic acid pentapeptide formation > enzyme MurC (1); Cell cycle organisation > organelle division > plastid division > peptidoglycan system > UDP-N-acetylmuramic acid pentapeptide formation > enzyme MurD (1); Cell cycle organisation > organelle division > plastid division > peptidoglycan system > UDP-N-acetylmuramic acid pentapeptide formation > enzyme MurE (1); Cell cycle organisation > organelle division > plastid division > peptidoglycan system > UDP-N-acetylmuramic acid pentapeptide formation > enzyme MurF (1); Cell cycle organisation > organelle division > plastid division > peptidoglycan system > UDP-N-acetylmuramic acid pentapeptide formation > D-alanine:D-alanine ligase (DDL) (1)
